Chlorella Ohadii GEM (fayazsoleymani/c_ohadii_GEM): cob(II)yrinate a,c-diamide biosynthesis I (early cobalt insertion)
Organism: Chlorella ohadii
3 reactions and 5 genes.

1. uroporphyrinogen-III (C7)-methyltransferase;uroporphyrin-III (C7)-methyltransferase;S-adenosyl-L-methionine:precorrin-1 C-methyltransferase (RXN-8675)
   precorrin-1 + S-adenosyl-L-methionine => precorrin-2 + S-adenosyl-L-homocysteine  (mitochondrion)
   Genes: KAI7839770.1

2. methionine aminopeptidase (RXN-17874), EC 3.4.11.18
   L-methionyl-L-cysteinyl-Protein + H2O => N-terminal-L-cysteine + L-methionine  (cytoplasm)
   Genes: KAI7837907.1 or KAI7839261.1 or KAI7844286.1

3. N-terminal methionine Nalpha-acetyltransferase (RXN-17851), EC 2.3.1.254
   acetyl-CoA + L-methionyl-L-glutaminyl-Protein => CoA + N-Ac-L-methionyl-L-glutaminyl-Protein + H+  (cytoplasm)
   Genes: KAI7837691.1